Pectin degradation in Sphingobacterium puteale

Class: Glycan metabolism. Proteins placed by automatic annotation (unreviewed entries).

Sub-pathway: 2-dehydro-3-deoxy-D-gluconate from pectin
Step 1 of 5: pectinesterase (EC 3.1.1.11). Genes: D7322_27255 (A0A420VQ62), D7322_00805 (A0A420W3S1)
  [(1->4)-alpha-D-galacturonosyl methyl ester](n) + n H2O = [(1->4)-alpha-D-galacturonosyl](n) + n methanol + n H(+) [RHEA:22380]
Step 4 of 5: 5-dehydro-4-deoxy-D-glucuronate isomerase (EC 5.3.1.17). Genes: kduI (D7322_16565, A0A420VVV2)
  5-dehydro-4-deoxy-D-glucuronate = 3-deoxy-D-glycero-2,5-hexodiulosonate [RHEA:23896]
